Pathway: Endocytosis - Helicoverpa zea (corn earworm)
KEGG pathway hze04144
Organism: Helicoverpa zea (corn earworm) (Eukaryotes > Animals > Insects > Lepidoptera)
Genes are placed on KEGG's reference pathway by orthology. The organism may not use every step.
Class: Cellular Processes > Transport and catabolism

Interactions and regulation (reference wiring, genes placed by orthology)
Key: -> activation, -| inhibition, => induced expression, =| repressed expression, --- binding, -+- dissociation, ..> indirect effect, -/- lost interaction, ... state change.
babo phosphorylates Smox
the complex of EndoA + Cbl --- Egfr
the complex of lqf + Eps-15 --- Egfr
Cbl group (Cbl, Nedd4, Traf6, elgi, Smurf, Su(dx), 124633964 [MDM2]) ubiquitinates Egfr
Src64B phosphorylates 124632672 [CAV3]
Vps45 --- Rbsn-5
Rbsn-5 --- Past1
Past1 --- Rip11
Rip11 --- Rab11
Vps60 --- Vps4
Vps4 --- Vta1
124644259 [CHMP7] --- shrb
shrb --- ALiX
Chmp1 --- the complex of Vps4 + Vta1; Vps2/CHMP2B
Hrs --- Stam
Mvb12 --- ALiX

Genes
Arf51F (124637175): ADP-ribosylation factor 6 [K07941]
124643337: phosphatidylinositol 4-phosphate 5-kinase type-1 alpha-like isoform X1 [K00889; EC 2.7.1.68]
Pld (124632352): phospholipase D2 isoform X1 [K01115; EC 3.1.4.4]
shi (124636501): dynamin isoform X1 [K01528; EC 3.6.5.5]
Chc (124639697): clathrin heavy chain isoform X1 [K04646]
AP-2alpha (124637328): AP-2 complex subunit alpha [K11824]
AP-2mu (124637607): AP-2 complex subunit mu [K11826]
AP-2sigma (124640377): AP-2 complex subunit sigma [K11827]
babo (124645397): TGF-beta receptor type-1-like isoform X1 [K04674; EC 2.7.11.30]
Smox (124643437): mothers against decapentaplegic homolog 3 isoform X1 [K23605]
Egfr (124644860): epidermal growth factor receptor isoform X1 [K04361; EC 2.7.10.1]
Cbl (124643061): E3 ubiquitin-protein ligase CBL-B-B isoform X1 [K04707; EC 2.3.2.27]
EndoA (124636887): endophilin-A isoform X1 [K11247]
Amph (124631800): myc box-dependent-interacting protein 1 isoform X1 [K12562]
lqf (124633212): epsin-2 isoform X1 [K12471]
Eps-15 (124637998): epidermal growth factor receptor substrate 15 isoform X1 [K12472]
Nedd4 (124638590): E3 ubiquitin-protein ligase Nedd-4 isoform X1 [K10591; EC 2.3.2.26]
124633964: E3 ubiquitin-protein ligase Mdm2-like isoform X1 [K06643; EC 2.3.2.27]
Traf6 (124632749): TNF receptor-associated factor 6 [K03175; EC 2.3.2.27]
elgi (124630599): E3 ubiquitin-protein ligase NRDP1 [K11981; EC 2.3.2.27]
Smurf (124633194): E3 ubiquitin-protein ligase SMURF2 [K04678; EC 2.3.2.26]
Su(dx) (124646000): E3 ubiquitin-protein ligase Su(dx) [K05633; EC 2.3.2.26]
124639075: low density lipoprotein receptor adapter protein 1-like [K12474]
Dab (124638070): protein disabled isoform X1 [K12475]
Gprk1 (124637266): G protein-coupled receptor kinase 1 isoform X1 [K00910; EC 2.7.11.15]
Gprk2 (124641780): G protein-coupled receptor kinase 2 isoform X1 [K08291; EC 2.7.11.16]
krz (124636297): beta-arrestin-1 isoform X1 [K04439]
124637653: beta-arrestin-1-like isoform X1 [K04439]
124637317: neural Wiskott-Aldrich syndrome protein-like [K23612]
Arp2 (124642943): actin-related protein 2 [K17260]
Arp3 (124638310): actin-related protein 3 [K18584]
Arpc1 (124634852): actin-related protein 2/3 complex subunit 1A-B [K05757]
Arpc2 (124638736): actin-related protein 2/3 complex subunit 2 [K05758]
Arpc3A (124639838): actin-related protein 2/3 complex subunit 3 [K05756]
Arpc4 (124639807): actin-related protein 2/3 complex subunit 4 [K05755]
Arpc5 (124645732): actin-related protein 2/3 complex subunit 5-B [K05754]
124630722: heat shock protein 68-like [K03283]
Hsc70-4 (124632009): heat shock 70 kDa protein cognate 4 [K03283]
124634310: heat shock protein 70 B2-like [K03283]
124639325: major heat shock 70 kDa protein Ab-like [K03283]
124642626: major heat shock 70 kDa protein Ba-like [K03283]
124642627: major heat shock 70 kDa protein Ba-like [K03283]
124644445: heat shock protein 70 A1-like [K03283]
SWIP (124629776): WASH complex subunit 4 [K18465]
Strump (124635084): WASH complex subunit 5 [K18464]
FAM21 (124643729): WASH complex subunit 2 [K18462]
124633539: WASH complex subunit 1-like [K18461]
CCDC53 (124629746): WASH complex subunit 3 [K18463]
cpa (124638279): F-actin-capping protein subunit alpha [K10364]
cpb (124638980): F-actin-capping protein subunit beta [K10365]
Vps29 (124639465): vacuolar protein sorting-associated protein 29 [K18467]
Vps26 (124643171): vacuolar protein sorting-associated protein 26B-like [K18466]
Vps35 (124641143): vacuolar protein sorting-associated protein 35 [K18468]
Snx3 (124633871): sorting nexin-12 [K17918]
Usp8 (124640655): ubiquitin carboxyl-terminal hydrolase 8 isoform X1 [K11839; EC 3.4.19.12]
124631853: STAM-binding protein-like A [K11866; EC 3.4.19.12]
Rab7 (124639835): ras-related protein Rab-7a [K07897; EC 3.6.5.2]
Hrs (124632957): hepatocyte growth factor-regulated tyrosine kinase substrate-like [K12182]
Stam (124646095): signal transducing adapter molecule 1 [K04705]
TSG101 (124638136): tumor susceptibility gene 101 protein [K12183]
Mvb12 (124644372): uncharacterized protein LOC124644372 [K12186]
Vps28 (124641497): vacuolar protein sorting-associated protein 28 homolog [K12184]
Vps37B (124639719): vacuolar protein sorting-associated protein 37C [K12185]
Vsp37A (124643737): vacuolar protein sorting-associated protein 37A [K12185]
lsn (124635498): vacuolar-sorting protein SNF8 [K12188]
Vps36 (124632380): vacuolar protein-sorting-associated protein 36 [K12190]
Vps25 (124633968): vacuolar protein-sorting-associated protein 25 [K12189]
Vps20 (124633053): charged multivesicular body protein 6-A [K12195]
shrb (124642295): charged multivesicular body protein 4b [K12194]
Vps24 (124642011): charged multivesicular body protein 3 [K12193]
Vps2 (124635584): charged multivesicular body protein 2a [K12191]
CHMP2B (124637681): charged multivesicular body protein 2b [K12192]
124644259: charged multivesicular body protein 7 [K15053]
Vps4 (124634454): vacuolar protein sorting-associated protein 4 [K12196]
Vta1 (124630189): vacuolar protein sorting-associated protein VTA1 homolog [K12199]
Chmp1 (124630232): charged multivesicular body protein 1b isoform X1 [K12197]
Vps60 (124631713): charged multivesicular body protein 5 [K12198]
Ist1 (124630270): IST1 homolog [K19476]
ALiX (124634429): programmed cell death 6-interacting protein isoform X1 [K12200]
124638231: maspardin-like [K19367]
Snx1 (124638042): sorting nexin-2 [K17917]
Snx6 (124643695): sorting nexin-32 [K17920]
Src64B (124634981): tyrosine-protein kinase Src64B isoform X1 [K05704; EC 2.7.10.2]
Rho1 (124638005): ras-like GTP-binding protein Rho1 isoform X1 [K04513]
124632672: caveolin-3-like [K12959]
Rab5 (124646049): ras-related protein Rab-5B [K07888]
Rbpn-5 (124637573): rab GTPase-binding effector protein 1 isoform X1 [K12480]
Rbsn-5 (124631460): rabenosyn-5 [K12481]
124634331: RUN and FYVE domain-containing protein 2 isoform X1 [K12482]
Past1 (124640632): EH domain-containing protein 3 [K12483]
Vps45 (124639515): vacuolar protein sorting-associated protein 45 [K12479]
124631985: sorting nexin-4-like [K17919]
Rab10 (124635186): ras-related protein Rab-10 [K07903]
Rab8 (124640111): ras-related protein Rab-8A isoform X1 [K07901]
Rab35 (124639394): ras-related protein Rab-35 [K07876]
Rab11 (124634405): ras-related protein Rab-11A [K07904]
Rip11 (124629855): rab11 family-interacting protein 2 [K12484]
Khc (124630937): kinesin heavy chain [K10396; EC 5.6.1.3]
nuf (124635259): rab11 family-interacting protein 4B isoform X1 [K12485]
baz (124631249): partitioning defective 3 homolog isoform X1 [K04237]
par-6 (124641584): partitioning defective protein 6 [K06093]
aPKC (124638661): atypical protein kinase C isoform X1 [K06069; EC 2.7.11.13]
Cdc42 (124644966): cdc42 homolog [K04393]
124641106: stromal membrane-associated protein 1-like [K12486]
Git (124631066): ARF GTPase-activating protein Git isoform X1 [K12487]
Asap (124631369): arfGAP with SH3 domain, ANK repeat and PH domain-containing protein isoform X1 [K12488]
CenB1A (124637509): arf-GAP with coiled-coil, ANK repeat and PH domain-containing protein 2 [K12489]
CenG1A (124631946): centaurin-gamma-1A isoform X1 [K12491]
ArfGAP1 (124644812): ADP-ribosylation factor GTPase-activating protein 1 [K12492]
ArfGAP3 (124636084): ADP-ribosylation factor GTPase-activating protein 3 [K12493]
Efa6 (124631679): PH and SEC7 domain-containing protein isoform X1 [K12494]
siz (124642579): IQ motif and SEC7 domain-containing protein 3 isoform X1 [K12495]
step (124632978): cytohesin-1 isoform X1 [K18441]
Sec71 (124634848): brefeldin A-inhibited guanine nucleotide-exchange protein 1 [K18442]
garz (124638714): Golgi-specific brefeldin A-resistance guanine nucleotide exchange factor 1 isoform X1 [K18443]
Arf79F (124637439): ADP-ribosylation factor 1 [K07937]
Arf102F (124639231): ADP-ribosylation factor 2 [K07939]
